Pathway: Glycolysis / Gluconeogenesis - Methanohalobium evestigatum
KEGG pathway mev00010
Organism: Methanohalobium evestigatum (Prokaryotes > Archaea > Methanobacteriota > Methanohalobium)
The steps and any description are KEGG's general ones. This genome's genes are matched to them by orthology.
Class: Metabolism > Carbohydrate metabolism

Glycolysis (Embden-Meyerhof pathway), glucose => pyruvate (module M00001, complete in this genome):
(1) alpha-D-Glucose => alpha-D-Glucose 6-phosphate. alpha-D-Glucose + ADP <=> alpha-D-Glucose 6-phosphate + AMP (R09085, EC 2.7.1.147). Catalysed by ADP-dependent phosphofructokinase/glucokinase: Metev_0816, Metev_0817.
(2) alpha-D-Glucose 6-phosphate <=> D-Fructose 6-phosphate (R13199, EC 5.3.1.9). Catalysed by glucose-6-phosphate isomerase, archaeal: Metev_2076.
(3) D-Fructose 6-phosphate => D-Fructose 1,6-bisphosphate. ADP + D-Fructose 6-phosphate <=> AMP + D-Fructose 1,6-bisphosphate (R05805, EC 2.7.1.146). Catalysed by ADP-dependent phosphofructokinase/glucokinase: Metev_0816, Metev_0817.
(4) D-Fructose 1,6-bisphosphate <=> Glycerone phosphate + D-Glyceraldehyde 3-phosphate (R01068, EC 4.1.2.13). Catalysed by fructose 1,6-bisphosphate aldolase/phosphatase: Metev_0285; fructose-bisphosphate aldolase, class II: Metev_0116; fructose-bisphosphate aldolase / 2-amino-3,7-dideoxy-D-threo-hept-6-ulosonate synthase: Metev_1714, Metev_1692.
(5) Glycerone phosphate <=> D-Glyceraldehyde 3-phosphate. D-Glyceraldehyde 3-phosphate <=> Glycerone phosphate (R01015, EC 5.3.1.1). Catalysed by triosephosphate isomerase (TIM): Metev_1697.
(6) D-Glyceraldehyde 3-phosphate <=> 3-Phospho-D-glyceroyl phosphate. D-Glyceraldehyde 3-phosphate + Orthophosphate + NAD+ <=> 3-Phospho-D-glyceroyl phosphate + NADH + H+ (R01061, EC 1.2.1.59). Catalysed by glyceraldehyde-3-phosphate dehydrogenase (NAD(P)+) (phosphorylating): Metev_0436. Alternatively: D-Glyceraldehyde 3-phosphate + Orthophosphate + NADP+ <=> 3-Phospho-D-glyceroyl phosphate + NADPH + H+ (R01063, EC 1.2.1.59). Catalysed by glyceraldehyde-3-phosphate dehydrogenase (NAD(P)+) (phosphorylating): Metev_0436.
(7) 3-Phospho-D-glyceroyl phosphate <=> 3-Phospho-D-glycerate. ATP + 3-Phospho-D-glycerate <=> ADP + 3-Phospho-D-glyceroyl phosphate (R01512, EC 2.7.2.3). Catalysed by phosphoglycerate kinase: Metev_1919.
* Alternative to steps 6-7: D-Glyceraldehyde 3-phosphate => 3-Phospho-D-glycerate. D-Glyceraldehyde 3-phosphate + H2O + 2 Oxidized ferredoxin <=> 3-Phospho-D-glycerate + 2 H+ + 2 Reduced ferredoxin (R07159, EC 1.2.7.6). Catalysed by glyceraldehyde-3-phosphate dehydrogenase (ferredoxin): Metev_1886.
(8) 3-Phospho-D-glycerate <=> 2-Phospho-D-glycerate. 2-Phospho-D-glycerate <=> 3-Phospho-D-glycerate (R01518, EC 5.4.2.12). Catalysed by 2,3-bisphosphoglycerate-independent phosphoglycerate mutase: Metev_1825; 2,3-bisphosphoglycerate-independent phosphoglycerate mutase: Metev_2029.
(9) 2-Phospho-D-glycerate <=> Phosphoenolpyruvate. 2-Phospho-D-glycerate <=> Phosphoenolpyruvate + H2O (R00658, EC 4.2.1.11). Catalysed by enolase 1/2/3: Metev_1011.
(10) Phosphoenolpyruvate => Pyruvate. ATP + Pyruvate <=> ADP + Phosphoenolpyruvate (R00200, EC 2.7.1.40). Catalysed by pyruvate kinase: Metev_1535.

Further reactions:
* D-Fructose 1,6-bisphosphate => D-Fructose 6-phosphate. D-Fructose 1,6-bisphosphate + H2O <=> D-Fructose 6-phosphate + Orthophosphate (R00762, EC 3.1.3.11). Catalysed by fructose 1,6-bisphosphate aldolase/phosphatase: Metev_0285; fructose-1,6-bisphosphatase II: Metev_1930.
* Pyruvate <=> Acetyl-CoA. 2 Reduced ferredoxin + Acetyl-CoA + CO2 + 2 H+ <=> 2 Oxidized ferredoxin + Pyruvate + CoA (R01196, EC 1.2.7.1, 1.2.7.11). Catalysed by pyruvate ferredoxin oxidoreductase alpha subunit: Metev_1833; pyruvate ferredoxin oxidoreductase beta subunit: Metev_1832; pyruvate ferredoxin oxidoreductase delta subunit: Metev_1834; pyruvate ferredoxin oxidoreductase gamma subunit: Metev_1835; 2-oxoglutarate/2-oxoacid ferredoxin oxidoreductase subunit alpha: Metev_1641; 2-oxoglutarate/2-oxoacid ferredoxin oxidoreductase subunit beta: Metev_1640.
* beta-D-Glucose <=> beta-D-Glucose 6-phosphate. beta-D-Glucose + ADP <=> beta-D-Glucose 6-phosphate + AMP (R09086, EC 2.7.1.147). Catalysed by ADP-dependent phosphofructokinase/glucokinase: Metev_0816, Metev_0817.
* alpha-D-Glucose 6-phosphate <=> beta-D-Glucose 6-phosphate (R02739, EC 5.3.1.9). Catalysed by glucose-6-phosphate isomerase, archaeal: Metev_2076.
* alpha-D-Glucose 6-phosphate <=> beta-D-Fructose 6-phosphate (R02740, EC 5.3.1.9). Catalysed by glucose-6-phosphate isomerase, archaeal: Metev_2076.
* Pyruvate <=> Phosphoenolpyruvate. ATP + Pyruvate + H2O <=> AMP + Phosphoenolpyruvate + Orthophosphate (R00199, EC 2.7.9.2). Catalysed by pyruvate, water dikinase: Metev_1079.
* Pyruvate <=> Phosphoenolpyruvate. ATP + Pyruvate + Orthophosphate <=> AMP + Phosphoenolpyruvate + Diphosphate (R00206, EC 2.7.9.1). Catalysed by pyruvate, orthophosphate dikinase: Metev_0326.
* Acetyl-CoA => Acetate. ATP + Acetate + CoA <=> ADP + Acetyl-CoA + Orthophosphate (R00229, EC 6.2.1.13). Catalysed by acetate---CoA ligase (ADP-forming): Metev_1921.
* Acetate => Acetyl-CoA. ATP + Acetate + CoA <=> AMP + Diphosphate + Acetyl-CoA (R00235, EC 6.2.1.1). Catalysed by acetyl-CoA synthetase: Metev_0523.
* D-Glucose 1-phosphate <=> alpha-D-Glucose 6-phosphate (R00959, EC 5.4.2.2). Catalysed by phosphomannomutase / phosphoglucomutase: Metev_0128.

Modules complete in this genome:
* Glycolysis, core module involving three-carbon compounds (M00002)
* Glycolysis (Embden-Meyerhof pathway), glucose => pyruvate (M00001)
* Pyruvate oxidation, pyruvate => acetyl-CoA (M00307)
